Organism: Lutimaribacter saemankumensis. Proteins placed by automatic annotation (unreviewed entries).

Member: magnesium chelatase (EC 6.6.1.1). Genes: SAMN05421850_1123 (A0A1G8SJH3)
  protoporphyrin IX + Mg(2+) + ATP + H2O = Mg-protoporphyrin IX + ADP + phosphate + 3 H(+) [RHEA:13961]
Member: chlorophyllide a reductase (EC 1.3.7.15). Genes: SAMN05421850_11239 (A0A1G8SMS5)
  bacteriochlorophyllide a + 2 oxidized [2Fe-2S]-[ferredoxin] + ADP + phosphate = 3-acetyl-3-devinylchlorophyllide a + 2 reduced [2Fe-2S]-[ferredoxin] + ATP + H2O + H(+) [RHEA:48944]
  3-deacetyl-3-vinylbacteriochlorophyllide a + 2 oxidized [2Fe-2S]-[ferredoxin] + ADP + phosphate = chlorophyllide a + 2 reduced [2Fe-2S]-[ferredoxin] + ATP + H2O + H(+) [RHEA:37051]
  3-deacetyl-3-(1-hydroxyethyl)bacteriochlorophyllide a + 2 oxidized [2Fe-2S]-[ferredoxin] + ADP + phosphate = 3-devinyl-3-(1-hydroxyethyl)chlorophyllide a + 2 reduced [2Fe-2S]-[ferredoxin] + ATP + H2O + H(+) [RHEA:48948]
Other members. Genes: SAMN05421850_11240 (A0A1G8SL22)

Pathway: bacteriochlorophyll biosynthesis (porphyrin-containing compound metabolism) in Lutimaribacter saemankumensis.
